Organism: Brassica napus
Source: MapMan bin assignment (PLAZA 5.0)

Genes assigned to this bin (4):
A04p19190, C04p54590, C08p39040, A09p56110

MapMan bin: Protein biosynthesis > translation initiation > Pre-Initiation Complex (PIC) module > eIF3 mRNA-to-PIC binding complex > component eIF3b
Identifier: 17.4.1.3.2
Parent bin: Protein biosynthesis > translation initiation > Pre-Initiation Complex (PIC) module > eIF3 mRNA-to-PIC binding complex
